MapMan bin: Photosynthesis > photophosphorylation > photosystem II > assembly > assembly factor (PAM68)
Species: Oryza alta
Database: MapMan bin assignment (PLAZA 5.0)
Identifier: 1.1.1.3.14
Parent bin: Photosynthesis > photophosphorylation > photosystem II > assembly

Genes assigned to this bin (5):
- GWHGAZTO009535
- GWHGAZTO038315
- GWHGAZTO061832
- GWHGAZTO081579
- GWHGAZTO087079
